# Methane metabolism - Mycobacterium kansasii ATCC 12478
KEGG pathway mkn00680
Organism: Mycobacterium kansasii ATCC 12478 (Prokaryotes > Bacteria > Actinomycetota > Mycobacterium)
The steps and any description are KEGG's general ones. This genome's genes are matched to them by orthology.
Only part of this genome's gene assignments is listed here.
Class: Metabolism > Energy metabolism

## Serine biosynthesis, glycerate-3P => serine (module M00020, complete in this genome)
Step 1: 3-Phospho-D-glycerate => 3-Phosphonooxypyruvate. 3-Phospho-D-glycerate + NAD+ <=> 3-Phosphonooxypyruvate + NADH + H+ (R01513, EC 1.1.1.95). Catalysed by D-3-phosphoglycerate dehydrogenase / 2-oxoglutarate reductase: MKAN_19810, MKAN_23555.
Step 2: 3-Phosphonooxypyruvate => O-Phospho-L-serine. O-Phospho-L-serine + 2-Oxoglutarate <=> 3-Phosphonooxypyruvate + L-Glutamate (R04173, EC 2.6.1.52). Catalysed by phosphoserine aminotransferase: MKAN_09440.
Step 3: O-Phospho-L-serine => L-Serine. O-Phospho-L-serine + H2O <=> L-Serine + Orthophosphate (R00582, EC 3.1.3.3). Catalysed by phosphoserine phosphatase: MKAN_23215.

## F420 biosynthesis, archaea (module M00378, partly present)
Step 1: 5-Amino-6-(1-D-ribitylamino)uracil => 5-Amino-5-(4-hydroxybenzyl)-6-(D-ribitylimino)-5,6-dihydrouracil. 5-Amino-6-(1-D-ribitylamino)uracil + L-Tyrosine + S-Adenosyl-L-methionine <=> 5-Amino-5-(4-hydroxybenzyl)-6-(D-ribitylimino)-5,6-dihydrouracil + Iminoglycine + L-Methionine + 5'-Deoxyadenosine (R12161, EC 2.5.1.147). Catalysed by FO synthase: fbiC (MKAN_07265).
Step 2: 5-Amino-5-(4-hydroxybenzyl)-6-(D-ribitylimino)-5,6-dihydrouracil => 7,8-Didemethyl-8-hydroxy-5-deazariboflavin. 5-Amino-5-(4-hydroxybenzyl)-6-(D-ribitylimino)-5,6-dihydrouracil + S-Adenosyl-L-methionine <=> 7,8-Didemethyl-8-hydroxy-5-deazariboflavin + Ammonia + L-Methionine + 5'-Deoxyadenosine (R12162, EC 4.3.1.32). Catalysed by FO synthase: fbiC.
Step 3: New starting compound: (2S)-2-Phospholactate => (2S)-Lactyl-2-diphospho-5'-guanosine. (2S)-2-Phospholactate + GTP <=> (2S)-Lactyl-2-diphospho-5'-guanosine + Diphosphate (R09397, EC 2.7.7.68). Catalysed by 2-phospho-L-lactate/phosphoenolpyruvate guanylyltransferase: MKAN_23645.
Step 4: (2S)-Lactyl-2-diphospho-5'-guanosine + 7,8-Didemethyl-8-hydroxy-5-deazariboflavin => Coenzyme F420-0. 7,8-Didemethyl-8-hydroxy-5-deazariboflavin + (2S)-Lactyl-2-diphospho-5'-guanosine <=> Coenzyme F420-0 + GMP (R09398, EC 2.7.8.28). Catalysed by LPPG:FO 2-phospho-L-lactate transferase: MKAN_21200.
Step 5: Coenzyme F420-0 => Coenzyme F420-1. Coenzyme F420-0 + GTP + L-Glutamate <=> Coenzyme F420-1 + GDP + Orthophosphate (R09399, EC 6.3.2.31). Catalysed by dehydro coenzyme F420 reductase / coenzyme F420-0:L-glutamate ligase / coenzyme F420-1:gamma-L-glutamate ligase: MKAN_21195.
Step 6: Coenzyme F420-1 => Coenzyme F420. Coenzyme F420-1 + GTP + L-Glutamate <=> Coenzyme F420 + GDP + Orthophosphate (R09400, EC 6.3.2.34). Catalysed by dehydro coenzyme F420 reductase / coenzyme F420-0:L-glutamate ligase / coenzyme F420-1:gamma-L-glutamate ligase: MKAN_21195.

## Formaldehyde assimilation, ribulose monophosphate pathway (module M00345, partly present)
Step 1: D-Ribulose 5-phosphate + Formaldehyde => D-arabino-Hex-3-ulose 6-phosphate. Reaction R05338.
Step 2: D-arabino-Hex-3-ulose 6-phosphate => D-Fructose 6-phosphate. Reaction R05339.
Step 3: D-Fructose 6-phosphate => D-Fructose 1,6-bisphosphate. ATP + D-Fructose 6-phosphate <=> ADP + D-Fructose 1,6-bisphosphate (R00756, EC 2.7.1.11). Catalysed by 6-phosphofructokinase 2: MKAN_04160; ATP-dependent phosphofructokinase / diphosphate-dependent phosphofructokinase: MKAN_03635, MKAN_23490.
Step 4: D-Fructose 1,6-bisphosphate <=> D-Glyceraldehyde 3-phosphate. D-Fructose 1,6-bisphosphate <=> Glycerone phosphate + D-Glyceraldehyde 3-phosphate (R01068, EC 4.1.2.13). Catalysed by fructose-bisphosphate aldolase, class II: MKAN_17620.

## Further reactions
- Glycine => L-Serine. 5,10-Methylenetetrahydrofolate + Glycine + H2O <=> Tetrahydrofolate + L-Serine (R00945, EC 2.1.2.1). Catalysed by glycine hydroxymethyltransferase: MKAN_08060.
- 2-Phospho-D-glycerate <=> Phosphoenolpyruvate. 2-Phospho-D-glycerate <=> Phosphoenolpyruvate + H2O (R00658, EC 4.2.1.11). Catalysed by enolase 1/2/3: eno (MKAN_08465).
- Phosphoenolpyruvate => Oxaloacetate. Orthophosphate + Oxaloacetate <=> H2O + Phosphoenolpyruvate + CO2 (R00345, EC 4.1.1.31). Catalysed by phosphoenolpyruvate carboxylase: MKAN_26985.
- Oxaloacetate => (S)-Malate. (S)-Malate + NAD+ <=> Oxaloacetate + NADH + H+ (R00342, EC 1.1.1.37). Catalysed by malate dehydrogenase: MKAN_06865.
- Acetate <=> Acetyl phosphate. ATP + Acetate <=> ADP + Acetyl phosphate (R00315, EC 2.7.2.1). Catalysed by acetate kinase: MKAN_17820.
- Acetyl phosphate <=> Acetyl-CoA. Acetyl-CoA + Orthophosphate <=> CoA + Acetyl phosphate (R00230, EC 2.3.1.8). Catalysed by phosphate acetyltransferase: MKAN_17815.
- Acetate <=> Acetyl-CoA. ATP + Acetate + CoA <=> AMP + Diphosphate + Acetyl-CoA (R00235, EC 6.2.1.1). Catalysed by acetyl-CoA synthetase: MKAN_04185, MKAN_09980, MKAN_12780.
- (2R)-3-Sulfolactate => 3-Sulfopyruvate. (2R)-3-Sulfolactate + NAD+ <=> 3-Sulfopyruvate + NADH + H+ (R07136, EC 1.1.1.37). Catalysed by malate dehydrogenase: MKAN_06865.
- D-Fructose 1,6-bisphosphate => D-Fructose 6-phosphate. D-Fructose 1,6-bisphosphate + H2O <=> D-Fructose 6-phosphate + Orthophosphate (R00762, EC 3.1.3.11). Catalysed by fructose-1,6-bisphosphatase II: MKAN_08020.
- L-Serine => 5,10-Methylenetetrahydromethanopterin. L-Serine + 5,6,7,8-Tetrahydromethanopterin <=> 5,10-Methylenetetrahydromethanopterin + Glycine + H2O (R09099, EC 2.1.2.1). Catalysed by glycine hydroxymethyltransferase: MKAN_08060.
- 2-Phospho-D-glycerate <=> 3-Phospho-D-glycerate (R01518, EC 5.4.2.11). Catalysed by 2,3-bisphosphoglycerate-dependent phosphoglycerate mutase: gpmA (MKAN_18345).
- Phosphoenolpyruvate => Enolpyruvoyl-2-diphospho-5'-guanosine. Phosphoenolpyruvate + GTP <=> Enolpyruvoyl-2-diphospho-5'-guanosine + Diphosphate (R12646, EC 2.7.7.105). Catalysed by 2-phospho-L-lactate/phosphoenolpyruvate guanylyltransferase: MKAN_23645.
- Enolpyruvoyl-2-diphospho-5'-guanosine + 7,8-Didemethyl-8-hydroxy-5-deazariboflavin => Dehydro coenzyme F420-0. Enolpyruvoyl-2-diphospho-5'-guanosine + 7,8-Didemethyl-8-hydroxy-5-deazariboflavin <=> GMP + Dehydro coenzyme F420-0 (R12648, EC 2.7.8.28). Catalysed by LPPG:FO 2-phospho-L-lactate transferase: MKAN_21200.
- Dehydro coenzyme F420-0 => Coenzyme F420-0. Coenzyme F420-0 + FMN <=> Dehydro coenzyme F420-0 + Reduced FMN (R12720, EC 1.3.8.17). Catalysed by dehydro coenzyme F420 reductase / coenzyme F420-0:L-glutamate ligase / coenzyme F420-1:gamma-L-glutamate ligase: MKAN_21195.
- Formate => CO2. Formate + NAD+ <=> H+ + CO2 + NADH (R00519, EC 1.17.1.9). Catalysed by formate dehydrogenase major subunit: MKAN_13225, MKAN_13230.
- Pyruvate => Phosphoenolpyruvate. ATP + Pyruvate + H2O <=> AMP + Phosphoenolpyruvate + Orthophosphate (R00199, EC 2.7.9.2). Catalysed by pyruvate, water dikinase: MKAN_03630.
- S-(Hydroxymethyl)glutathione => S-Formylglutathione. S-(Hydroxymethyl)glutathione + NAD+ <=> S-Formylglutathione + NADH + H+ (R06983, EC 1.1.1.284). Catalysed by S-(hydroxymethyl)glutathione dehydrogenase / alcohol dehydrogenase: MKAN_03160, MKAN_11295.

## Modules complete in this genome
- Serine biosynthesis, glycerate-3P => serine (M00020)
